Pyrimidine synthesis in Neisseria bacilliformis ATCC BAA 1200
Subsystem of AGORA2 Neisseria bacilliformis ATCC BAA 1200, a genome-scale metabolic model of Neisseria bacilliformis ATCC BAA 1200, version 2.01. It holds 9 reactions and 17 genes.
Reactions are grouped by the subsystem they have in other AGORA2 strains.

- 2 ATP + L-glutamine + Water + Bicarbonate => 2 ADP + Carbamoyl phosphate + L-glutamate + 2 proton + hydrogenphosphate in the cytoplasm. Carbamoyl-Phosphate Synthase (Glutamine-Hydrolysing) (EC 6.3.5.5), encoded by HMPREF9123_RS11680 and HMPREF9123_RS08210. Rhea 18636; KEGG R00575; MetaNetX MNXR96485.
- L-aspartate + Carbamoyl phosphate => N-Carbamoyl-L-aspartate + proton + hydrogenphosphate in the cytoplasm. aspartate carbamoyltransferase (EC 2.1.3.2), encoded by HMPREF9123_RS01785 or HMPREF9123_RS01790. Rhea 20016; KEGG R01397; MetaNetX MNXR96080.
- (S)-dihydroorotate + Water <=> N-Carbamoyl-L-aspartate + proton in the cytoplasm. Dihydroorotase (EC 3.5.2.3), encoded by HMPREF9123_RS10680. Rhea 24299; KEGG R01993; MetaNetX MNXR97428.
- ATP + L-glutamine + Water + UTP => ADP + CTP + L-glutamate + 2 proton + hydrogenphosphate in the cytoplasm. CTP Synthase (Glutamine) (EC 6.3.4.2), encoded by HMPREF9123_RS08095. Rhea 26429; KEGG R00573; MetaNetX MNXR96945.
- (S)-dihydroorotate + Ubiquinone-8 => Orotate + Ubiquinol-8 in the cytoplasm. dihydoorotic acid dehydrogenase (quinone8) (EC 1.3.5.2), encoded by HMPREF9123_RS03000. MetaNetX MNXR68704.
- Orotate + 5-Phospho-alpha-D-ribose 1-diphosphate => Orotidine 5-phosphate + Diphosphate in the cytoplasm. Orotidine-5-phosphate pyrophosphate phosphoribosyltransferase (EC 2.4.2.10), encoded by HMPREF9123_RS10950. MetaNetX MNXR69599.
- proton + Orotidine 5-phosphate => Carbon dioxide + UMP in the cytoplasm. Orotidine-5-Phosphate Decarboxylase (EC 4.1.1.23), encoded by HMPREF9123_RS06250. Rhea 11599; KEGG R00965; MetaNetX MNXR102190.
- (S)-dihydroorotate + Menaquinone 8 => Menaquinol 8 + Orotate in the cytoplasm. dihydroorotic acid (menaquinone-8) (EC 1.3.5.2), encoded by HMPREF9123_RS03000. MetaNetX MNXR26702.
- alpha-D-Ribose 5-phosphate + uracil <=> Water + Pseudouridine 5-phosphate in the cytoplasm. yUMP synthetase (EC 4.2.1.70), encoded by ((HMPREF9123_RS01675 or HMPREF9123_RS10380) and HMPREF9123_RS06955) or (HMPREF9123_RS09710 and HMPREF9123_RS07800 and HMPREF9123_RS09745 and unknown gene and HMPREF9123_RS00685 and HMPREF9123_RS06600). MetaNetX MNXR70083.